# Valine, leucine and isoleucine biosynthesis - Flavobacterium soyae
KEGG pathway fsf00290
Organism: Flavobacterium soyae (Prokaryotes > Bacteria > Bacteroidota > Flavobacterium)
Projected from a reference pathway through KEGG orthologs, so not all of it need apply to this organism.
Only part of this genome's gene assignments is listed here.
Class: Metabolism > Amino acid metabolism

Valine/isoleucine biosynthesis, pyruvate => valine / 2-oxobutanoate => isoleucine (module M00019, complete in this genome)
1) Pyruvate => (S)-2-Acetolactate. (S)-2-Acetolactate + CO2 <=> 2 Pyruvate (R00226, EC 2.2.1.6). Catalysed by acetolactate synthase I/II/III large subunit: ilvB (AABD74_16130); acetolactate synthase I/III small subunit: ilvN (AABD74_16135).
2) (S)-2-Acetolactate <=> 3-Hydroxy-3-methyl-2-oxobutanoic acid (R05071, EC 1.1.1.86). Catalysed by ketol-acid reductoisomerase: ilvC (AABD74_16140).
3) 3-Hydroxy-3-methyl-2-oxobutanoic acid <=> (R)-2,3-Dihydroxy-3-methylbutanoate. (R)-2,3-Dihydroxy-3-methylbutanoate + NADP+ <=> 3-Hydroxy-3-methyl-2-oxobutanoic acid + NADPH + H+ (R04440, EC 1.1.1.86). Catalysed by ketol-acid reductoisomerase: ilvC.
Alternative to steps 2-3: (S)-2-Acetolactate => (R)-2,3-Dihydroxy-3-methylbutanoate. (R)-2,3-Dihydroxy-3-methylbutanoate + NADP+ <=> (S)-2-Acetolactate + NADPH + H+ (R04439, EC 1.1.1.86). Catalysed by ketol-acid reductoisomerase: ilvC.
4) (R)-2,3-Dihydroxy-3-methylbutanoate => 3-Methyl-2-oxobutanoic acid. (R)-2,3-Dihydroxy-3-methylbutanoate <=> 3-Methyl-2-oxobutanoic acid + H2O (R04441, EC 4.2.1.9). Catalysed by dihydroxy-acid dehydratase: ilvD (AABD74_16125).
5) 3-Methyl-2-oxobutanoic acid => L-Valine. Reaction R01214.
6) New starting compound: 2-Oxobutanoate => (S)-2-Aceto-2-hydroxybutanoate. Pyruvate + 2-Oxobutanoate <=> (S)-2-Aceto-2-hydroxybutanoate + CO2 (R08648, EC 2.2.1.6). Catalysed by acetolactate synthase I/II/III large subunit: ilvB; acetolactate synthase I/III small subunit: ilvN.
7) (S)-2-Aceto-2-hydroxybutanoate <=> (R)-3-Hydroxy-3-methyl-2-oxopentanoate (R05069, EC 1.1.1.86). Catalysed by ketol-acid reductoisomerase: ilvC.
8) (R)-3-Hydroxy-3-methyl-2-oxopentanoate <=> (R)-2,3-Dihydroxy-3-methylpentanoate. (R)-2,3-Dihydroxy-3-methylpentanoate + NADP+ <=> (R)-3-Hydroxy-3-methyl-2-oxopentanoate + NADPH + H+ (R05068, EC 1.1.1.86). Catalysed by ketol-acid reductoisomerase: ilvC.
9) (R)-2,3-Dihydroxy-3-methylpentanoate => (S)-3-Methyl-2-oxopentanoic acid. (R)-2,3-Dihydroxy-3-methylpentanoate <=> (S)-3-Methyl-2-oxopentanoic acid + H2O (R05070, EC 4.2.1.9). Catalysed by dihydroxy-acid dehydratase: ilvD.
10) (S)-3-Methyl-2-oxopentanoic acid => L-Isoleucine. Reaction R02199.

Leucine biosynthesis, 2-oxoisovalerate => 2-oxoisocaproate (module M00432, complete in this genome)
1) 3-Methyl-2-oxobutanoic acid + Acetyl-CoA => alpha-Isopropylmalate. alpha-Isopropylmalate + CoA <=> Acetyl-CoA + 3-Methyl-2-oxobutanoic acid + H2O (R01213, EC 2.3.3.13). Catalysed by 2-isopropylmalate synthase: AABD74_16115.
2) alpha-Isopropylmalate <=> (2R,3S)-3-Isopropylmalate. alpha-Isopropylmalate <=> 2-Isopropylmaleate + H2O (R03968, EC 4.2.1.33). Catalysed by 3-isopropylmalate/(R)-2-methylmalate dehydratase large subunit: leuC (AABD74_06360); 3-isopropylmalate/(R)-2-methylmalate dehydratase small subunit: leuD (AABD74_06355). Then: (2R,3S)-3-Isopropylmalate <=> 2-Isopropylmaleate + H2O (R04001, EC 4.2.1.33). Catalysed by 3-isopropylmalate/(R)-2-methylmalate dehydratase large subunit: leuC; 3-isopropylmalate/(R)-2-methylmalate dehydratase small subunit: leuD.
3) (2R,3S)-3-Isopropylmalate => 4-Methyl-2-oxopentanoate. (2R,3S)-3-Isopropylmalate + NAD+ <=> (2S)-2-Isopropyl-3-oxosuccinate + NADH + H+ (R04426, EC 1.1.1.85). Catalysed by 3-isopropylmalate dehydrogenase: leuB (AABD74_06345), leuB (AABD74_16120). Then: 4-Methyl-2-oxopentanoate + CO2 <=> (2S)-2-Isopropyl-3-oxosuccinate (R01652). Non-enzymatic.

Isoleucine biosynthesis, pyruvate => 2-oxobutanoate (module M00535, complete in this genome)
1) Pyruvate => (R)-2-Methylmalate. Reaction R07399.
2) (R)-2-Methylmalate => 2-Methylmaleate. (R)-2-Methylmalate <=> 2-Methylmaleate + H2O (R03896, EC 4.2.1.35). Catalysed by 3-isopropylmalate/(R)-2-methylmalate dehydratase large subunit: leuC; 3-isopropylmalate/(R)-2-methylmalate dehydratase small subunit: leuD.
3) 2-Methylmaleate => D-erythro-3-Methylmalate. 2-Methylmaleate + H2O <=> D-erythro-3-Methylmalate (R03898, EC 4.2.1.35). Catalysed by 3-isopropylmalate/(R)-2-methylmalate dehydratase large subunit: leuC; 3-isopropylmalate/(R)-2-methylmalate dehydratase small subunit: leuD.
4) D-erythro-3-Methylmalate => 2-Oxobutanoate. 2-Oxobutanoate + CO2 + NADH + H+ <=> D-erythro-3-Methylmalate + NAD+ (R00994, EC 1.1.1.85). Catalysed by 3-isopropylmalate dehydrogenase: leuB.

Further reactions
L-Threonine => 2-Oxobutanoate. L-Threonine <=> 2-Oxobutanoate + Ammonia (R00996, EC 4.3.1.19). Catalysed by threonine dehydratase: ilvA (AABD74_09785).

Modules complete in this genome
Valine/isoleucine biosynthesis, pyruvate => valine / 2-oxobutanoate => isoleucine (M00019)
Isoleucine biosynthesis, pyruvate => 2-oxobutanoate (M00535)
Isoleucine biosynthesis, threonine => 2-oxobutanoate => isoleucine (M00570)
Leucine biosynthesis, 2-oxoisovalerate => 2-oxoisocaproate (M00432)
